# RNA biosynthesis > organelle machinery > RNA polymerase activities > plastid-encoded RNA polymerase (PEP) complex > core components > core component RpoB

Organism: Vaccinium macrocarpon
Source: MapMan bin assignment (PLAZA 5.0)

Genes assigned to this bin (1):
- vmacro22402

Identifier: 15.6.1.2.1.2
Parent bin: RNA biosynthesis > organelle machinery > RNA polymerase activities > plastid-encoded RNA polymerase (PEP) complex > core components
